AGORA2 Neobacillus jeddahensis DSM 28281: Tetrahydrobiopterin metabolism
Organism: Neobacillus jeddahensis DSM 28281
3 reactions and 2 genes.
Reactions are grouped by the subsystem they have in other AGORA2 strains.

1. 6, 7-Dihydropteridine Reductase (DHPR), EC 1.5.1.34
   6,7-dihydrobiopterin + H+ + NADH → NAD+ + 5,6,7,8-tetrahydrobiopterin  (cytoplasm)
   Genes: FY468_RS20450
   MetaNetX MNXR97436

2. GTP Cyclohydrolase I (GTPCI), EC 3.5.4.16
   GTP + H2O → 7,8-dihydroneopterin 3-triphosphate(4-) + Formate + H+  (cytoplasm)
   Genes: FY468_RS00960
   Rhea 17476; KEGG R00424; MetaNetX MNXR100453

3. NADPH:6, 7-Dihydropteridine Oxidoreductase Ec:1.5.1.34 (r0398)
   6,7-dihydrobiopterin + H+ + NADPH → NADP+ + 5,6,7,8-tetrahydrobiopterin  (cytoplasm)
   Genes: FY468_RS20450
   MetaNetX MNXR105334

Genes: FY468_RS20450, FY468_RS00960